Organism: Galdieria sulphuraria
Source: MapMan bin assignment (Mercator4 X4, Ensembl Plants 39)

Genes assigned to this bin (1):
- Gasu_14240 (syntaxin 18)

MapMan bin: Vesicle trafficking > SNARE target membrane recognition and fusion complexes > Qa-type SNARE components > SYP8-group protein
Identifier: 22.8.1.5
Parent bin: Vesicle trafficking > SNARE target membrane recognition and fusion complexes > Qa-type SNARE components
